S-adenosylmethioninamine biosynthesis in Priestia aryabhattai

Class: Amine and polyamine biosynthesis. Proteins placed by automatic annotation (unreviewed entries).

Sub-pathway: S-adenosylmethioninamine from S-adenosyl-L-methionine
Step 1 of 1: adenosylmethionine decarboxylase (EC 4.1.1.50). Genes: speH (HNP21_003266, A0A0J6Q7M0), speH (HNP21_000849, A0A7W3RD90)
  S-adenosyl-L-methionine + H(+) = S-adenosyl 3-(methylsulfanyl)propylamine + CO2 [RHEA:15981]
